# C5-Branched dibasic acid metabolism - Cellulophaga omnivescoria
KEGG pathway comn00660
Organism: Cellulophaga omnivescoria (Prokaryotes > Bacteria > Bacteroidota > Cellulophaga)
The steps and any description are KEGG's general ones. This genome's genes are matched to them by orthology.
Only part of this genome's gene assignments is listed here.
Class: Metabolism > Carbohydrate metabolism

[Isoleucine biosynthesis, pyruvate => 2-oxobutanoate (module M00535, complete in this genome)]
(1) Pyruvate => (R)-2-Methylmalate. Reaction R07399.
(2) (R)-2-Methylmalate <=> 2-Methylmaleate. (R)-2-Methylmalate <=> 2-Methylmaleate + H2O (R03896, EC 4.2.1.35). Catalysed by 3-isopropylmalate/(R)-2-methylmalate dehydratase large subunit: leuC (PBN93_13820); 3-isopropylmalate/(R)-2-methylmalate dehydratase small subunit: leuD (PBN93_13815).
(3) 2-Methylmaleate <=> D-erythro-3-Methylmalate. 2-Methylmaleate + H2O <=> D-erythro-3-Methylmalate (R03898, EC 4.2.1.35). Catalysed by 3-isopropylmalate/(R)-2-methylmalate dehydratase large subunit: leuC; 3-isopropylmalate/(R)-2-methylmalate dehydratase small subunit: leuD.
(4) D-erythro-3-Methylmalate <=> 2-Oxobutanoate. 2-Oxobutanoate + CO2 + NADH + H+ <=> D-erythro-3-Methylmalate + NAD+ (R00994, EC 1.1.1.85). Catalysed by 3-isopropylmalate dehydrogenase: leuB (PBN93_13365), leuB (PBN93_13805).

[Further reactions]
Pyruvate => (S)-2-Acetolactate. (S)-2-Acetolactate + CO2 <=> 2 Pyruvate (R00226, EC 2.2.1.6). Catalysed by acetolactate synthase I/II/III large subunit: ilvB (PBN93_13760); acetolactate synthase I/III small subunit: ilvN (PBN93_13765).
Itaconate <=> Itaconyl-CoA. ATP + Itaconate + CoA <=> ADP + Orthophosphate + Itaconyl-CoA (R02404, EC 6.2.1.5). Catalysed by succinyl-CoA synthetase alpha subunit: sucD (PBN93_14845); succinyl-CoA synthetase beta subunit: sucC (PBN93_00500).

[Modules complete in this genome]
Isoleucine biosynthesis, pyruvate => 2-oxobutanoate (M00535)
